MapMan bin: RNA processing > RNA 3'-end processing > mRNA polyadenylation > Cleavage Factor II (CF-IIm) complex > component Clp1
Species: Digitaria exilis
Database: MapMan bin assignment (PLAZA 5.0)
Identifier: 16.3.1.5.1
Parent bin: RNA processing > RNA 3'-end processing > mRNA polyadenylation > Cleavage Factor II (CF-IIm) complex

Genes assigned to this bin (2):
- Dexi1A01G0009240
- Dexi1B01G0008900
